A KEGG organism pathway
Organism: Lutzomyia longipalpis (Eukaryotes > Animals > Insects > Diptera)
Derived from the reference map by orthology, which does not show that the pathway is active here.
Only part of this genome's gene assignments is listed here.

## Reaction sequence 1 (genes listed for only part of it)
Step 1: UDP-glucose <=> UDP-glucuronate. UDP-glucose + H2O + 2 NAD+ <=> UDP-glucuronate + 2 NADH + 2 H+ (R00286, EC 1.1.1.22). Catalysed by UDPglucose 6-dehydrogenase: sgl (129792830).
Step 2: UDP-glucuronate <=> beta-D-Glucuronoside. UDP-glucuronate + ROH <=> UDP + beta-D-Glucuronoside (R01383, EC 2.4.1.17). Catalysed by glucuronosyltransferase: 129793015, 129793029, 129793030, 129794969, 129795558.
Step 3: beta-D-Glucuronoside => D-Glucuronate. H2O + beta-D-Glucuronoside <=> D-Glucuronate + Alcohol (R01478, EC 3.2.1.31). Catalysed by beta-glucuronidase: 129795501.
Step 4: D-Glucuronate <=> L-Gulonate. L-Gulonate + NADP+ <=> D-Glucuronate + NADPH + H+ (R01481, EC 1.1.1.2). Catalysed by alcohol dehydrogenase (NADP+): 129786823.
Step 5: L-Gulonate <=> 3-Dehydro-L-gulonate. L-Gulonate + NAD+ <=> 3-Dehydro-L-gulonate + NADH + H+ (R02640, EC 1.1.1.45). Catalysed by L-gulonate 3-dehydrogenase: Had1 (129793309).
Step 6: 3-Dehydro-L-gulonate <=> L-Xylulose. Reaction R01905.
Step 7: L-Xylulose <=> Xylitol. Xylitol + NADP+ <=> L-Xylulose + NADPH + H+ (R01904, EC 1.1.1.10). Catalysed by L-xylulose reductase: 129795088.
Step 8: Xylitol <=> D-Xylulose. Xylitol + NAD+ <=> D-Xylulose + NADH + H+ (R01896, EC 1.1.1.14). Catalysed by L-iditol 2-dehydrogenase: 129787611.
Step 9: D-Xylulose <=> D-Xylulose 5-phosphate. ATP + D-Xylulose <=> ADP + D-Xylulose 5-phosphate (R01639, EC 2.7.1.17). Catalysed by xylulokinase: 129797545.

## Further reactions
D-Glucose 1-phosphate => UDP-glucose. UTP + D-Glucose 1-phosphate <=> Diphosphate + UDP-glucose (R00289, EC 2.7.7.9). Catalysed by UTP--glucose-1-phosphate uridylyltransferase: UGP (129797014).
D-Ribulose 5-phosphate <=> D-Xylulose 5-phosphate (R01529, EC 5.1.3.1). Catalysed by ribulose-phosphate 3-epimerase: Rpe (129792285).
D-Ribulose <=> D-Ribulose 5-phosphate. ATP + D-Ribulose <=> ADP + D-Ribulose 5-phosphate (R01526, EC 2.7.1.47). Catalysed by D-ribulokinase: 129794903.

The pathway described above: Pentose and glucuronate interconversions - Lutzomyia longipalpis
KEGG pathway lll00040
Class: Metabolism > Carbohydrate metabolism

## Modules complete in this genome
Glucuronate pathway (uronate pathway) (M00014)
